Human T-cell leukemia virus 1 infection - Ursus americanus (American black bear)
KEGG pathway uar05166
Organism: Ursus americanus (American black bear) (Eukaryotes > Animals > Mammals > Carnivora)
The steps and any description are KEGG's general ones. This genome's genes are matched to them by orthology.
Class: Human Diseases > Infectious disease: viral

Human T-cell leukemia virus type 1 (HTLV-1) is a pathogenic retrovirus that is associated with adult T-cell leukemia/lymphoma (ATL). It is also strongly implicated in non-neoplastic chronic inflammatory diseases such as HTLV-1-associated myelopathy/tropical spastic paraparesis (HAM/TSP). Expression of Tax, a viral regulatory protein is critical to the pathogenesis. Tax is a transcriptional co-factor that interfere several signaling pathways related to anti-apoptosis or cell proliferation. The modulation of the signaling by Tax involve its binding to transcription factors like CREB/ATF, NF-kappa B, and SRF.

## Interactions and regulation (reference wiring, genes placed by orthology)
- Key: -> activation, -| inhibition, => induced expression, =| repressed expression, --- binding, -+- dissociation, ..> indirect effect, -/- lost interaction, ... state change.
- MYC => CCND2
- ITGAL/ITGB2 --- ICAM1
- ICAM1 -> HRAS/KRAS/NRAS
- HRAS/KRAS/NRAS -> MAP2K1/MAP2K2
- MAP2K1/MAP2K2 -> MAPK3/MAPK1
- ICAM1 --- ITGAL/ITGB2
- CALR -> Calcium cation (indirect effect)
- Calcium cation -> PPP3CC group (PPP3CC, PPP3CB, PPP3CA, PPP3R2, PPP3R1)
- PPP3CC group -> NFATC1 group (NFATC1, NFATC2, NFATC3, NFATC4) (dephosphorylation)
- NFATC1 group => IL2
- CANX -> Calcium cation (indirect effect)
- IL2RB -> JAK1/JAK3
- JAK1/JAK3 -> STAT5A/STAT5B (phosphorylation)
- STAT5A/STAT5B => IL2
- B2M --- 123780238 [MHC1] group (123780238 [MHC1], 123785045 [MHC1], 123791023 [MHC1], 123791025 [MHC1], 123791026 [MHC1], 123791029 [MHC1], 123793445 [MHC1], 123794160 [MHC1])
- FDPS/123789453 [FDPS] -> HRAS/KRAS/NRAS (indirect effect)
- CDKN2B -| the complex of CDK4 + CCND1/CCND2/CCND3
- the complex of CDK4 + CCND1/CCND2/CCND3 phosphorylates RB1
- RB1 -+- E2F1/E2F2/E2F3
- MAD1L1 -> the complex of BUB1B + MAD2L1 + BUB3
- MAD2L1 -| CDC20
- BUB1B -| JUN
- JUN => MMP7
- ANAPC1 group (ANAPC1, ANAPC2, CDC27, ANAPC4, ANAPC5, CDC16, ANAPC7, CDC23, ANAPC10, ANAPC11, CDC26, ANAPC13, ANAPC15, ANAPC16) -| PTTG1; CCNB2 (ubiquitination)
- PTTG1 -| ESPL1
- ATM/ATR -> CHEK1/CHEK2 (phosphorylation)
- CHEK1/CHEK2 -> TP53 (phosphorylation)
- TP53 => CDKN1A
- CDKN1A -| the complex of CCNA1 group (CCNA1, CCNA2, CCNE1, CCNE2) + CDK2
- the complex of CCNA1 group + CDK2 phosphorylates RB1
- 123781143 [CDKN2A] -| the complex of CDK4 + CCND1/CCND2/CCND3
- TNF -> TNFRSF1A
- TNFRSF1A -> MAP3K1; MAP3K3 (indirect effect)
- MAP3K3 -> the complex of IKBKB + IKBKG + CHUK (phosphorylation)
- the complex of IKBKB + IKBKG + CHUK phosphorylates NFKBIA
- NFKBIA -+- NFKB1/RELA
- NFKB1/RELA => IL2; IL2RA; IL15; IL15RA; IL6; CSF2; LTA; BCL2L1; XIAP
- MAP3K1 -> MAP2K4 (phosphorylation)
- MAP2K4 -> MAPK10/MAPK9/MAPK8 (phosphorylation)
- MAPK10/MAPK9/MAPK8 -> JUN (phosphorylation)
- IL1R1/IL1R2 -> MAP3K3 (indirect effect)
- PIK3R2 group (PIK3R2, PIK3R3, PIK3R1, PIK3CD, PIK3CA, PIK3CB) -> Phosphatidylinositol-3,4,5-trisphosphate
- Phosphatidylinositol-3,4,5-trisphosphate -> AKT2/AKT3/AKT1
- AKT2/AKT3/AKT1 -> JUN; the complex of IKBKB + IKBKG + CHUK (indirect effect)
- DLG1 -> PTEN
- PTEN -| Phosphatidylinositol-3,4,5-trisphosphate
- CD3D/CD3E/CD3G -> MAP3K3 (indirect effect)
- LTBR -> MAP3K14 (indirect effect)
- MAP3K14 -> CHUK (phosphorylation)
- CHUK -> RELB/NFKB2
- RELB/NFKB2 => IL2; IL2RA; IL15; IL15RA; IL6; CSF2; LTA; BCL2L1; XIAP
- CD40 -> MAP3K14 (indirect effect)
- TNFRSF13C -> MAP3K14 (indirect effect)
- IKBKG -> CHUK
- TGFB1/TGFB2/TGFB3 -> TGFBR1/TGFBR2
- TGFBR1/TGFBR2 -> SMAD2/SMAD3 (phosphorylation)
- ADCY1 group (ADCY1, ADCY2, ADCY3, ADCY4, ADCY5, ADCY6, ADCY7, ADCY8, ADCY9) -> 3',5'-Cyclic AMP
- 3',5'-Cyclic AMP -> PRKACB/PRKACA
- PRKACB/PRKACA -> CREB1 group (CREB1, CREB3, CREB3L4, CREB3L2, CREB3L3, CREB3L1, ATF2, ATF4, CREB5, ATF6B) (phosphorylation)
- CREB1 group => CCND1
- NFYB => 123790938 [MHC2] group (123790938 [MHC2], 123790941 [MHC2], 123790942 [MHC2], 123790948 [MHC2], 123790949 [MHC2], 123790950 [MHC2], 123790951 [MHC2], 123790953 [MHC2], 123790954 [MHC2], 123791051 [MHC2], 123794091 [MHC2], 123794092 [MHC2])
- the complex of SRF + ELK4 group (ELK4, ELK1, SPI1, ETS1, ETS2) => FOS; EGR1; FOSL1; EGR2
- TCF3 => POLB; LCK; BAX; CDKN2C
- MYC => TERT

## Genes
- TBP (123775433): transcription initiation factor TFIID TATA-box-binding protein [K03120]
- HRAS (123775506): GTPase HRas isoform X1 [K02833]
- ANAPC4 (123775798): anaphase-promoting complex subunit 4 isoform X1 [K03351]
- MSX1 (123775822): homeobox protein MSX-1 [K09341]
- IL1R1 (123775960): interleukin-1 receptor type 1 isoform X1 [K04386]
- IL1R2 (123776050): interleukin-1 receptor type 2 isoform X1 [K04387]
- BAX (123776228): apoptosis regulator BAX isoform X1 [K02159]
- B2M (123776405): beta-2-microglobulin [K08055]
- CDC16 (123776721): cell division cycle protein 16 homolog isoform X1 [K03353]
- PPP3CC (123777460): serine/threonine-protein phosphatase 2B catalytic subunit gamma isoform isoform X1 [K04348; EC 3.1.3.16]
- ICAM1 (123777616): intercellular adhesion molecule 1 [K06490]
- TGFBR2 (123777686): TGF-beta receptor type-2 [K04388; EC 2.7.11.30]
- CALR (123777718): calreticulin [K08057]
- ANAPC11 (123777934): anaphase-promoting complex subunit 11 [K03358]
- KAT5 (123778299): histone acetyltransferase KAT5 isoform X1 [K11304; EC 2.3.1.48]
- RELA (123778302): transcription factor p65 [K04735]
- CCND1 (123778441): G1/S-specific cyclin-D1 [K04503]
- FOSL1 (123778499): fos-related antigen 1 [K04502]
- RANBP3 (123779031): ran-binding protein 3 isoform X1 [K15304]
- PIK3CD (123779078): phosphatidylinositol 4,5-bisphosphate 3-kinase catalytic subunit delta isoform isoform X1 [K00922; EC 2.7.1.153]
- ITGB2 (123779127): integrin beta-2 [K06464]
- CCND3 (123779180): G1/S-specific cyclin-D3 isoform X1 [K10152]
- ANAPC7 (123779212): anaphase-promoting complex subunit 7 isoform X1 [K03354]
- ANAPC5 (123779316): anaphase-promoting complex subunit 5 isoform X1 [K03352]
- CDKN1A (123779575): cyclin-dependent kinase inhibitor 1 [K06625]
- CRTC1 (123779850): CREB-regulated transcription coactivator 1 isoform X1 [K15309]
- PIK3R2 (123779926): phosphatidylinositol 3-kinase regulatory subunit beta [K02649]
- JAK3 (123779986): tyrosine-protein kinase JAK3 isoform X1 [K11218; EC 2.7.10.2]
- 123780238: H-2 class I histocompatibility antigen, Q10 alpha chain-like [K06751]
- IKBKB (123780295): inhibitor of nuclear factor kappa-B kinase subunit beta isoform X1 [K07209; EC 2.7.11.10]
- POLB (123780308): DNA polymerase beta [K02330; EC 2.7.7.7, 4.2.99.-]
- VDAC3 (123780315): voltage-dependent anion-selective channel protein 3 isoform X1 [K15041]
- RAN (123780403): GTP-binding nuclear protein Ran [K07936]
- ATF4 (123780649): cyclic AMP-dependent transcription factor ATF-4 [K04374]
- TSPO (123780754): translocator protein isoform X1 [K05770]
- TNFRSF13C (123780818): tumor necrosis factor receptor superfamily member 13C [K05151]
- IL2RB (123780861): LOW QUALITY PROTEIN: interleukin-2 receptor subunit beta [K05069]
- NFYB (123780885): nuclear transcription factor Y subunit beta [K08065]
- EP300 (123780918): histone acetyltransferase p300 isoform X1 [K04498; EC 2.3.1.48]
- PPP3R2 (123781022): calcineurin subunit B type 2 [K06268]
- TGFBR1 (123781069): TGF-beta receptor type-1 isoform X1 [K04674; EC 2.7.11.30]
- 123781143: cyclin-dependent kinase inhibitor 2A [K06621]
- TLN1 (123781159): talin-1 [K06271]
- CREB3 (123781164): cyclic AMP-responsive element-binding protein 3 [K09048]
- CDKN2B (123781261): cyclin-dependent kinase inhibitor 2B [K04685]
- LTBR (123781561): tumor necrosis factor receptor superfamily member 3 isoform X1 [K03159]
- CCND2 (123781570): G1/S-specific cyclin-D2 [K10151]
- TNFRSF1A (123781572): tumor necrosis factor receptor superfamily member 1A [K03158]
- CD4 (123781683): T-cell surface glycoprotein CD4 isoform X1 [K06454]
- TGFB1 (123781846): transforming growth factor beta-1 proprotein isoform X1 [K13375]
- STAT5A (123781848): signal transducer and activator of transcription 5A [K11223]
- STAT5B (123781849): signal transducer and activator of transcription 5B isoform X1 [K11224]
- KAT2A (123781916): histone acetyltransferase KAT2A isoform X1 [K06062; EC 2.3.1.48]
- E2F2 (123782351): transcription factor E2F2 [K09389]
- LCK (123782388): tyrosine-protein kinase Lck isoform X1 [K05856; EC 2.7.10.2]
- ANAPC15 (123782551): anaphase-promoting complex subunit 15 isoform X1 [K25228]
- ANAPC16 (123782820): anaphase-promoting complex subunit 16 [K25229]
- PPP3CB (123782828): serine/threonine-protein phosphatase 2B catalytic subunit beta isoform isoform X1 [K04348; EC 3.1.3.16]
- VDAC2 (123782868): voltage-dependent anion-selective channel protein 2 [K15040]
- EGR2 (123783100): E3 SUMO-protein ligase EGR2 isoform X1 [K12496]
- ETS1 (123783200): protein C-ets-1 isoform X1 [K02678]
- CREB3L4 (123783374): cyclic AMP-responsive element-binding protein 3-like protein 4 [K09048]
- FDPS (123783436): farnesyl pyrophosphate synthase isoform X1 [K00787; EC 2.5.1.1, 2.5.1.10]
- ADCY9 (123783548): adenylate cyclase type 9 [K08049; EC 4.6.1.1]
- CRTC2 (123783591): CREB-regulated transcription coactivator 2 isoform X1 [K16333]
- CREBBP (123783593): CREB-binding protein isoform X1 [K04498; EC 2.3.1.48]
- CCNB2 (123784090): G2/mitotic-specific cyclin-B2 isoform X1 [K21770]
- AKT2 (123784096): RAC-beta serine/threonine-protein kinase isoform X1 [K04456; EC 2.7.11.1]
- ZFP36 (123784274): mRNA decay activator protein ZFP36 [K15308]
- SLC25A4 (123784508): ADP/ATP translocase 1 [K05863]
- MAPK3 (123784602): mitogen-activated protein kinase 3 [K04371; EC 2.7.11.24]
- ITGAL (123784641): integrin alpha-L isoform X1 [K05718]
- NRP1 (123784874): neuropilin-1 isoform X1 [K06724]
- SPI1 (123785023): transcription factor PU.1 isoform X1 [K09438]
- 123785045: class I histocompatibility antigen, Gogo-OKO alpha chain-like [K06751]
- ELK4 (123785675): ETS domain-containing protein Elk-4 [K04376]
- XPO1 (123785964): exportin-1 isoform X1 [K14290]
- PPP3R1 (123786008): calcineurin subunit B type 1 isoform X1 [K06268]
- PIK3CA (123786407): phosphatidylinositol 4,5-bisphosphate 3-kinase catalytic subunit alpha isoform [K00922; EC 2.7.1.153]
- CDK4 (123787201): cyclin-dependent kinase 4 [K02089; EC 2.7.11.22]
- CDK2 (123787272): cyclin-dependent kinase 2 isoform X1 [K02206; EC 2.7.11.22]
- SMAD2 (123787367): mothers against decapentaplegic homolog 2 isoform X1 [K04500]
- SMAD4 (123787394): mothers against decapentaplegic homolog 4 isoform X1 [K04501]
- NFATC1 (123787495): nuclear factor of activated T-cells, cytoplasmic 1 isoform X1 [K04446]
- SLC25A5 (123787795): ADP/ATP translocase 2 [K05863]
- ELK1 (123787940): LOW QUALITY PROTEIN: ETS domain-containing protein Elk-1 [K04375]
- MAPK10 (123788054): mitogen-activated protein kinase 10 isoform X1 [K04440; EC 2.7.11.24]
- CDC26 (123788056): anaphase-promoting complex subunit CDC26 [K03359]
- CHEK2 (123788135): serine/threonine-protein kinase Chk2 isoform X1 [K06641; EC 2.7.11.1]
- KAT2B (123788338): histone acetyltransferase KAT2B isoform X1 [K06062; EC 2.3.1.48]
- ANAPC13 (123788398): anaphase-promoting complex subunit 13 [K12456]
- PIK3CB (123788422): phosphatidylinositol 4,5-bisphosphate 3-kinase catalytic subunit beta isoform isoform X1 [K00922; EC 2.7.1.153]
- ATR (123788444): serine/threonine-protein kinase ATR isoform X1 [K06640; EC 2.7.11.1]
- PTTG1 (123788556): securin isoform X1 [K06635]
- MSX2 (123788645): homeobox protein MSX-2 [K09341]
- IL6 (123788681): interleukin-6 [K05405]
- LOC123788811 (123788811): voltage-dependent anion channel protein 2 [K15040]
- PPP3CA (123788880): serine/threonine-protein phosphatase 2B catalytic subunit alpha isoform isoform X1 [K04348; EC 3.1.3.16]
- CREB3L2 (123788905): cyclic AMP-responsive element-binding protein 3-like protein 2 [K09048]
- NFKB1 (123788912): nuclear factor NF-kappa-B p105 subunit isoform X1 [K02580]
- CREB5 (123789128): cyclic AMP-responsive element-binding protein 5 isoform X1 [K09047]
- 123789453: farnesyl pyrophosphate synthase-like [K00787; EC 2.5.1.1, 2.5.1.10]
- ADCY1 (123789481): adenylate cyclase type 1 [K08041; EC 4.6.1.1]
- MAP3K1 (123790179): mitogen-activated protein kinase kinase kinase 1 [K04416; EC 2.7.11.25]
- EGR1 (123790304): early growth response protein 1 [K09203]
- CDC23 (123790313): cell division cycle protein 23 homolog [K03355]
- VDAC1 (123790351): voltage-dependent anion-selective channel protein 1 [K05862]
- CANX (123790487): calnexin [K08054]
- MAPK9 (123790496): mitogen-activated protein kinase 9 isoform X1 [K04440; EC 2.7.11.24]
- CSF2 (123790540): granulocyte-macrophage colony-stimulating factor [K05427]
- 123790938: HLA class II histocompatibility antigen, DO alpha chain [K06752]
- 123790941: HLA class II histocompatibility antigen, DM alpha chain isoform X1 [K06752]
- 123790942: HLA class II histocompatibility antigen, DM beta chain isoform X1 [K06752]
- 123790948: HLA class II histocompatibility antigen, DO beta chain isoform X1 [K06752]
- 123790949: DLA class II histocompatibility antigen, DR-1 beta chain-like [K06752]
- 123790950: boLa class II histocompatibility antigen, DQB*0101 beta chain [K06752]
- 123790951: SLA class II histocompatibility antigen, DQ haplotype D alpha chain-like [K06752]
- 123790953: DLA class II histocompatibility antigen, DR-1 beta chain [K06752]
- 123790954: HLA class II histocompatibility antigen, DR alpha chain [K06752]
- ATF6B (123790975): cyclic AMP-dependent transcription factor ATF-6 beta isoform X1 [K09049]
- 123791023: patr class I histocompatibility antigen, A-2 alpha chain-like [K06751]
- 123791025: LOW QUALITY PROTEIN: class I histocompatibility antigen, Gogo-B*0103 alpha chain-like [K06751]
- 123791026: DLA class I histocompatibility antigen, A9/A9 alpha chain-like isoform X1 [K06751]
- 123791029: DLA class I histocompatibility antigen, A9/A9 alpha chain-like [K06751]
- E2F3 (123791040): LOW QUALITY PROTEIN: transcription factor E2F3 [K06620]
- 123791051: LOW QUALITY PROTEIN: HLA class II histocompatibility antigen, DP alpha 1 chain [K06752]
- TNF (123791076): tumor necrosis factor [K03156]
- LTA (123791077): lymphotoxin-alpha [K05468]
- ADCY2 (123791264): adenylate cyclase type 2 isoform X1 [K08042; EC 4.6.1.1]
- AKT3 (123791373): RAC-gamma serine/threonine-protein kinase isoform X1 [K04456; EC 2.7.11.1]
- CCNE1 (123791375): G1/S-specific cyclin-E1 [K06626]
- IKBKG (123791737): NF-kappa-B essential modulator-like [K07210]
- CCNA1 (123791767): cyclin-A1 [K06627]
- RB1 (123791847): retinoblastoma-associated protein [K06618]
- MAP2K4 (123792071): dual specificity mitogen-activated protein kinase kinase 4 isoform X1 [K04430; EC 2.7.12.2]
- TP53 (123792132): cellular tumor antigen p53 [K04451]
- GPS2 (123792157): G protein pathway suppressor 2 isoform X1 [K15307]
- XIAP (123792333): E3 ubiquitin-protein ligase XIAP isoform X1 [K04725; EC 2.3.2.27]
- MMP7 (123792350): matrilysin [K01397; EC 3.4.24.23]
- ATM (123792533): serine-protein kinase ATM isoform X1 [K04728; EC 2.7.11.1]
- CD3E (123792617): T-cell surface glycoprotein CD3 epsilon chain [K06451]
- CD3D (123792618): T-cell surface glycoprotein CD3 delta chain isoform X1 [K06450]
- CD3G (123792619): T-cell surface glycoprotein CD3 gamma chain [K06452]
- CHEK1 (123792711): serine/threonine-protein kinase Chk1 isoform X1 [K02216; EC 2.7.11.1]
- IL2 (123793114): interleukin-2 [K05429]
- ANAPC10 (123793245): anaphase-promoting complex subunit 10 [K03357]
- IL15 (123793257): interleukin-15 isoform X1 [K05433]
- SLC25A31 (123793297): ADP/ATP translocase 4 [K05863]
- CCNA2 (123793313): cyclin-A2 [K06627]
- MAD2L1 (123793319): mitotic spindle assembly checkpoint protein MAD2A [K02537]
- 123793445: HLA class I histocompatibility antigen, B alpha chain-like [K06751]
- AKT1 (123793473): RAC-alpha serine/threonine-protein kinase isoform X1 [K04456; EC 2.7.11.1]
- CDKN2C (123793712): cyclin-dependent kinase 4 inhibitor C [K06622]
- PIK3R3 (123793748): phosphatidylinositol 3-kinase regulatory subunit gamma isoform X1 [K02649]
- CDC20 (123793802): cell division cycle protein 20 homolog [K03363]
- SLC2A1 (123793811): solute carrier family 2, facilitated glucose transporter member 1 [K07299]
- NFKBIA (123793902): NF-kappa-B inhibitor alpha [K04734]
- TCF3 (123794009): transcription factor E2-alpha isoform X1 [K09063]
- 123794091: HLA class II histocompatibility antigen, DQ beta 1 chain-like [K06752]
- 123794092: SLA class II histocompatibility antigen, DQ haplotype D alpha chain-like [K06752]
- ATF2 (123794100): cyclic AMP-dependent transcription factor ATF-2 isoform X1 [K04450]
- 123794160: uncharacterized protein LOC123794160 [K06751]
- SRF (123794694): serum response factor [K04378]
- ESPL1 (123794703): LOW QUALITY PROTEIN: separin [K02365; EC 3.4.22.49]
- ADCY6 (123794794): adenylate cyclase type 6 [K08046; EC 4.6.1.1]
- NRAS (123795037): GTPase NRas [K07828]
- PRKACB (123795272): cAMP-dependent protein kinase catalytic subunit beta isoform X1 [K04345; EC 2.7.11.11]
- JAK1 (123795350): tyrosine-protein kinase JAK1 [K11217; EC 2.7.10.2]
- JUN (123795376): transcription factor AP-1 [K04448]
- TLN2 (123795529): talin-2 isoform X1 [K06271]
- PTEN (123795550): phosphatidylinositol 3,4,5-trisphosphate 3-phosphatase and dual-specificity protein phosphatase PTEN [K01110; EC 3.1.3.16, 3.1.3.48, 3.1.3.67]
- MAPK1 (123795639): mitogen-activated protein kinase 1 [K04371; EC 2.7.11.24]
- NFATC4 (123795735): nuclear factor of activated T-cells, cytoplasmic 4 isoform X1 [K17334]
- ADCY4 (123795737): adenylate cyclase type 4 isoform X1 [K08044; EC 4.6.1.1]
- CHUK (123795860): LOW QUALITY PROTEIN: inhibitor of nuclear factor kappa-B kinase subunit alpha [K04467; EC 2.7.11.10]
- NFKB2 (123795903): nuclear factor NF-kappa-B p100 subunit isoform X1 [K04469]
- ANAPC2 (123796312): anaphase-promoting complex subunit 2 [K03349]
- CREB3L3 (123796787): cyclic AMP-responsive element-binding protein 3-like protein 3 isoform X1 [K09048]
- MAP2K2 (123796818): dual specificity mitogen-activated protein kinase kinase 2 [K04369; EC 2.7.12.2]
- CD40 (123797062): tumor necrosis factor receptor superfamily member 5 isoform X1 [K03160]
- TBPL1 (123797572): TATA box-binding protein-like 1 [K03120]
- CCNE2 (123797872): G1/S-specific cyclin-E2 isoform X1 [K06626]
- CREB1 (123798247): cyclic AMP-responsive element-binding protein 1 isoform X1 [K05870]
- E2F1 (123798360): transcription factor E2F1 [K17454]
- ADCY7 (123798393): adenylate cyclase type 7 isoform X1 [K08047; EC 4.6.1.1]
- BCL2L1 (123798690): bcl-2-like protein 1 [K04570]
- TGFB3 (123798962): transforming growth factor beta-3 proprotein [K13377]
- FOS (123798968): proto-oncogene c-Fos [K04379]
- TERT (123799097): telomerase reverse transcriptase [K11126; EC 2.7.7.49]
- NFATC2 (123799385): nuclear factor of activated T-cells, cytoplasmic 2 isoform X1 [K17332]
- CREB3L1 (123799579): cyclic AMP-responsive element-binding protein 3-like protein 1 [K09048]
- ANAPC1 (123799760): anaphase-promoting complex subunit 1 isoform X1 [K03348]
- ADCY3 (123799951): adenylate cyclase type 3 [K08043; EC 4.6.1.1]
- 123800023: homeobox protein MSX [K09341]
- TGFB2 (123800112): transforming growth factor beta-2 proprotein isoform X1 [K13376]
- PIK3R1 (123800228): phosphatidylinositol 3-kinase regulatory subunit alpha isoform X1 [K02649]
- MAPK8 (123800287): mitogen-activated protein kinase 8 isoform X1 [K04440; EC 2.7.11.24]
- VAC14 (123800544): protein VAC14 homolog [K15305]
- TBPL2 (123800753): TATA box-binding protein-like 2 [K03120]
- SMAD3 (123800821): mothers against decapentaplegic homolog 3 [K23605]
- MAP2K1 (123800861): dual specificity mitogen-activated protein kinase kinase 1 isoform X1 [K04368; EC 2.7.12.2]
- KRAS (123801699): GTPase KRas isoform X1 [K07827]
- PRKACA (123801768): cAMP-dependent protein kinase catalytic subunit alpha [K04345; EC 2.7.11.11]
- ADCY8 (123801897): adenylate cyclase type 8 [K08048; EC 4.6.1.1]
- MYC (123801908): myc proto-oncogene protein [K04377]
- RELB (123801972): transcription factor RelB isoform X1 [K09253]
- DLG1 (123802097): disks large homolog 1 isoform X1 [K12076]
- ADCY5 (123802178): adenylate cyclase type 5 [K08045; EC 4.6.1.1]
- IL15RA (123802289): LOW QUALITY PROTEIN: interleukin-15 receptor subunit alpha [K05074]
- IL2RA (123802327): interleukin-2 receptor subunit alpha [K05068]
- CRTC3 (123802460): CREB-regulated transcription coactivator 3 isoform X1 [K16334]
- MAD1L1 (123802533): mitotic spindle assembly checkpoint protein MAD1 isoform X1 [K06679]
- TRRAP (123802579): LOW QUALITY PROTEIN: transformation\/transcription domain-associated protein [K08874]
- ETS2 (123802652): protein C-ets-2 isoform X1 [K21932]
- SLC25A6 (123802759): ADP/ATP translocase 3 [K05863]
- TSPO2 (123802815): translocator protein 2 isoform X1 [K05770]
- CDC27 (123802915): cell division cycle protein 27 homolog isoform X1 [K03350]
- MAP3K3 (123802932): mitogen-activated protein kinase kinase kinase 3 isoform X1 [K04421; EC 2.7.11.25]
- MAP3K14 (123802960): mitogen-activated protein kinase kinase kinase 14 [K04466; EC 2.7.11.25]
- NFATC3 (123803502): nuclear factor of activated T-cells, cytoplasmic 3 isoform X1 [K17333]
- RANBP1 (123803545): ran-specific GTPase-activating protein isoform X1 [K15306]
- BUB3 (123803907): mitotic checkpoint protein BUB3 isoform X1 [K02180]
- BUB1B (123804219): mitotic checkpoint serine/threonine-protein kinase BUB1 beta isoform X1 [K06637; EC 2.7.11.1]

## Compounds on the reference map, across all species
Hydrogen peroxide; Calcium cation; Potassium cation; 3',5'-Cyclic AMP; Phosphatidylinositol-3,4,5-trisphosphate

## Diseases
- Adult T-cell leukemia (H00009)

## Related pathways
- Nucleocytoplasmic transport; MAPK signaling pathway; NF-kappa B signaling pathway; Cell cycle; p53 signaling pathway; PI3K-Akt signaling pathway; Apoptosis; TGF-beta signaling pathway; Antigen processing and presentation; T cell receptor signaling pathway; TNF signaling pathway
